Homologous recombination - Umezawaea sp. Da 62-37
KEGG pathway ume03440
Organism: Umezawaea sp. Da 62-37 (Prokaryotes > Bacteria > Actinomycetota > Umezawaea)
Projected from a reference pathway through KEGG orthologs, so not all of it need apply to this organism.
Class: Genetic Information Processing > Replication and repair

Genes:
RM788_24820: single-stranded DNA-binding protein [K03111]
RM788_33820: single-stranded DNA-binding protein [K03111]
RM788_34135: single-stranded DNA-binding protein [K03111]
RM788_44145: single-stranded DNA-binding protein [K03111]
recF (RM788_25150): DNA replication/repair protein RecF [K03629]
recO (RM788_35020): DNA repair protein RecO [K03584]
recR (RM788_26365): recombination mediator RecR [K06187]
recA (RM788_36220): recombinase RecA [K03553]
polA (RM788_15010): DNA polymerase I [K02335; EC 2.7.7.7]
ruvA (RM788_13695): Holliday junction branch migration protein RuvA [K03550]
ruvB (RM788_13690): Holliday junction branch migration DNA helicase RuvB [K03551; EC 5.6.2.4]
ruvC (RM788_13700): crossover junction endodeoxyribonuclease RuvC [K01159; EC 3.1.21.10]
recG (RM788_17130): ATP-dependent DNA helicase RecG [K03655; EC 5.6.2.4]
RM788_19865: ATP-dependent RecD-like DNA helicase [K03581; EC 3.1.11.5]
dnaE (RM788_15780): DNA polymerase III subunit alpha [K02337; EC 2.7.7.7]
dnaN (RM788_25140): DNA polymerase III subunit beta [K02338; EC 2.7.7.7]
dnaN (RM788_26625): DNA polymerase III subunit beta [K02338; EC 2.7.7.7]
RM788_26330: DNA polymerase III subunit gamma and tau [K02343; EC 2.7.7.7]
RM788_34785: DNA polymerase III subunit delta [K02340; EC 2.7.7.7]
RM788_26835: DNA polymerase III subunit delta' [K02341; EC 2.7.7.7]
RM788_24870: exonuclease domain-containing protein [K02342; EC 2.7.7.7]
RM788_29680: exonuclease domain-containing protein [K02342; EC 2.7.7.7]
RM788_35975: DEDD exonuclease domain-containing protein [K02342; EC 2.7.7.7]
RM788_39515: primosomal protein N' [K04066; EC 5.6.2.4]
